Organism: Candidatus Termititenax aidoneus. Proteins placed by automatic annotation (unreviewed entries).

Sub-pathway: GDP-L-fucose from GDP-alpha-D-mannose
Step 2 of 2: GDP-L-fucose synthase (EC 1.1.1.271). Genes: fcl (NO1_0466, A0A388T9H1)
  GDP-beta-L-fucose + NADP(+) = GDP-4-dehydro-alpha-D-rhamnose + NADPH + H(+) [RHEA:18885]

Pathway: GDP-L-fucose biosynthesis via de novo pathway (nucleotide-sugar biosynthesis) in Candidatus Termititenax aidoneus.
